Alternate Carbon Metabolism in Nitrosospira briensis Nsp8
Subsystem of EMBL GEMs Nitrosospira briensis Nsp8, a genome-scale metabolic model of Nitrosospira briensis Nsp8. It holds 57 reactions and 39 genes.
The model file names no subsystems; reactions are grouped by the subsystem or pathway that their identifiers have in BiGG, VMH, KEGG or MetaCyc, so a group may be only a fragment of its pathway.

- H2O + 2-Hydroxyhepta-2-4-dienedioate → 2,4-Dihydroxyhept-2-enedioate in the cytosol. 2hh24dd hydratase, no gene assigned.
- 2,4-Dihydroxyhept-2-enedioate → Pyruvate + Succinic semialdehyde in the cytosol. 2,4-dihydroxyhept-2-ene-1,7-dioic acid aldolase (EC 4.1.2.52), encoded by WP_074796140.1.
- Methylisocitrate ⇌ Pyruvate + Succinate in the cytosol. Methylisocitrate lyase (EC 4.1.3.30), encoded by WP_074793450.1.
- N-acetylmuramate 6-phosphate + H2O → N-Acetyl-D-glucosamine 6-phosphate + D-Lactate in the cytosol. N-acetylmuramate 6-phosphate hydrolase (EC 4.2.1.126), no gene assigned.
- D-Glyceraldehyde + H+ + NADH ⇌ Glycerol + NAD+ in the cytosol. Alcohol dehydrogenase (glycerol) (EC 1.1.1.72), encoded by WP_074797308.1.
- H2O + NAD+ + Phenylacetaldehyde ⇌ 2 H+ + NADH + Phenylacetic acid in the cytosol. Aldehyde dehydrogenase (phenylacetaldehyde, NAD) (EC 1.2.1.5), no gene assigned.
- ATP + CoA + Phenylacetic acid → AMP + Phenylacetyl-CoA + Diphosphate in the cytosol. Phenylacetate-CoA ligase (EC 6.2.1.30), encoded by WP_074796767.1.
- Acetaldehyde + H2O + NAD+ → Acetate + 2 H+ + NADH in the cytosol. Aldehyde dehydrogenase (acetaldehyde, NAD) (EC 1.2.1.5), encoded by WP_074795614.1.
- Butanal + H2O + NAD+ → Butyrate (n-C4:0) + 2 H+ + NADH in the cytosol. Aldehyde dehydrogenase (butanal, NAD), encoded by WP_074795614.1.
- Butanal + H2O + Ferredoxin (oxidized form 4:2) ⇌ Butyrate (n-C4:0) + 3 H+ + Ferredoxin (reduced form 4:2) in the cytosol. Butyraldehyde:ferredoxin oxidoreductase, no gene assigned.
- 4-Methyl-2-oxopentanoate + CoA + Ferredoxin (oxidized form 4:2) ⇌ CO2 + H+ + Isovaleryl-CoA + Ferredoxin (reduced form 4:2) in the cytosol. 4-methyl-2-oxopentaoate dehydrogenase (ferredoxin), no gene assigned.
- 3-Methyl-2-oxobutanoate + CoA + Ferredoxin (oxidized form 4:2) ⇌ CO2 + H+ + Isobutyryl-CoA + Ferredoxin (reduced form 4:2) in the cytosol. 3-methyl-2-oxobutanoate dehydrogenase (ferredoxin), no gene assigned.
- (S)-3-Methyl-2-oxopentanoate + CoA + Ferredoxin (oxidized form 4:2) ⇌ CO2 + H+ + 2-Methylbutanoyl-CoA + Ferredoxin (reduced form 4:2) in the cytosol. 3-methyl-2-oxopentanoate dehydrogenase (ferredoxin), no gene assigned.
- D Arabinose ⇌ D-Ribulose in the cytosol. L-fucose isomerase (EC 5.3.1.3), encoded by WP_074795758.1.
- H2O + Cyclic diguanosine monophosphate → H+ + 5-Phosphoguanylyl(3->5)guanosine in the cytosol. 3,5-cyclic-nucleotide phosphodiesterase, encoded by WP_074794044.1 or WP_074795621.1 or WP_074797150.1 or WP_074797578.1 or WP_074798144.1.
- Butanoyl-CoA + FAD + H2O + NAD+ → Acetoacetyl-CoA + FADH2 + H+ + NADH in the cytosol. Fatty acid oxidation (Butanoyl-CoA ), no gene assigned.
- H2O + Sucrose 6-phosphate → D-Fructose + D-Glucose 6-phosphate in the cytosol. Beta-fructofuranosidase (EC 3.2.1.26), no gene assigned.
- ATP + D-Fructose → ADP + D-Fructose 6-phosphate + H+ in the cytosol. Hexokinase (D-fructose:ATP) (EC 2.7.1.4), encoded by WP_074797185.1.
- D-Mannose 6-phosphate ⇌ D-Fructose 6-phosphate in the cytosol. Mannose-6-phosphate isomerase (EC 5.3.1.8), encoded by WP_074797754.1.
- D-Glucose 1-phosphate ⇌ D-Glucose 6-phosphate in the cytosol. Phosphoglucomutase (EC 5.4.2.5), encoded by WP_074796075.1.
- ATP + D-Fructose 1-phosphate → ADP + D-Fructose 1,6-bisphosphate + H+ in the cytosol. Fructose-1-phosphate kinase (EC 2.7.1.56), no gene assigned.
- Glycerol 3-phosphate + NADP+ ⇌ Dihydroxyacetone phosphate + H+ + NADPH in the cytosol. Glycerol-3-phosphate dehydrogenase (NADP) (EC 1.1.1.94), encoded by WP_074793860.1.
- D-Galactarate → 5-Dehydro-4-deoxy-D-glucarate + H2O in the cytosol. Galactarate dehydratase (EC 4.2.1.42), no gene assigned.
- 5-Dehydro-4-deoxy-D-glucarate → 2-Hydroxy-3-oxopropanoate + Pyruvate in the cytosol. 5-dehydro-4-deoxyglucarate aldolase (EC 4.1.2.20), encoded by WP_074796140.1.
- 2-Hydroxy-3-oxopropanoate + H+ + NADH ⇌ (R)-Glycerate + NAD+ in the cytosol. Tartronate semialdehyde reductase (EC 1.1.1.60), encoded by WP_074798185.1.
- H+ + Hydroxypyruvate + NADH → (R)-Glycerate + NAD+ in the cytosol. Hydroxypyruvate reductase (NADH) (EC 1.1.1.81), encoded by WP_074794911.1 or WP_074796142.1 or WP_074798492.1.
- Acetyl-CoA + Hexanoate (n-C6:0) → Acetate + Hexanoyl-CoA (n-C6:0CoA) in the cytosol. Acetyl-CoA:hexanoate-CoA transferase (EC 2.8.3.8), no gene assigned.
- H2O + Lactose → D-Galactose + D-Glucose in the cytosol. B-galactosidase (EC 3.2.1.23), encoded by WP_074797476.1.
- ATP + D-Galactose ⇌ ADP + Alpha-D-Galactose 1-phosphate + H+ in the cytosol. Galactokinase (EC 2.7.1.6), encoded by WP_074797480.1.
- H2O + L-Lactaldehyde + NAD+ → 2 H+ + L-Lactate + NADH in the cytosol. Lactaldehyde dehydrogenase (EC 1.2.1.22), encoded by WP_074795614.1.
- H+ + L-Lactaldehyde + NADH ⇌ (S)-Propane-1,2-diol + NAD+ in the cytosol. Lacaldehyde reductase (S-propane-1,2-diol forming) (EC 1.1.1.77), no gene assigned.
- Succinyl-CoA → (S)-Methylmalonyl-CoA in the cytosol. Methylmalonyl-CoA mutase, no gene assigned.
- 2-Phosphoglycolate + H2O → Glycolate + Phosphate in the cytosol. Phosphoglycolate phosphatase (EC 3.1.3.18), encoded by WP_074795232.1 or WP_074796500.1 or WP_083396805.1.
- Glycolate + Ubiquinone-8 → Glyoxylate + Ubiquinol-8 in the cytosol. Glycolate oxidase, encoded by (WP_074797964.1 and WP_074797966.1) or (WP_074797962.1 and WP_074797964.1 and WP_074797966.1).
- Glycolate + Menaquinone 8 → Glyoxylate + Menaquinol 8 in the cytosol. Glycolate oxidase, encoded by (WP_074797964.1 and WP_074797966.1) or (WP_074797962.1 and WP_074797964.1 and WP_074797966.1).
- 2-Demethylmenaquinone 8 + Glycolate → 2-Demethylmenaquinol 8 + Glyoxylate in the cytosol. Glycolate oxidase, encoded by (WP_074797964.1 and WP_074797966.1) or (WP_074797962.1 and WP_074797964.1 and WP_074797966.1).
- D-Mannose 1-phosphate ⇌ D-Mannose 6-phosphate in the cytosol. Phosphomannomutase (EC 5.4.2.8), encoded by WP_074793755.1.
- UDPglucose ⇌ UDPgalactose in the cytosol. UDPglucose 4-epimerase (EC 5.1.3.2), encoded by WP_074795834.1 or WP_074796144.1 or WP_074796716.1 or WP_083396813.1.
- ATP + CoA + Propionate (n-C3:0) → ADP + Phosphate + Propanoyl-CoA in the cytosol. Acetate-CoA ligase (ADP-forming) (EC 6.2.1.13), no gene assigned.
- H2O + Oxaloacetate + Propanoyl-CoA → 2-Methylcitrate + CoA + H+ in the cytosol. 2-methylcitrate synthase (EC 2.3.3.5), encoded by WP_083396554.1.
- 2-Methylcitrate → Cis-2-Methylaconitate + H2O in the cytosol. 2-methylcitrate dehydratase (EC 4.2.1.79), encoded by WP_074793458.1.
- Cis-2-Methylaconitate + H2O ⇌ Methylisocitrate in the cytosol. 2-methylisocitrate dehydratase (EC 4.2.1.99), encoded by WP_074793466.1.
- Phosphate + Propanoyl-CoA → CoA + Propanoyl phosphate in the cytosol. Phosphate acetyltransferase (EC 2.3.1.8), no gene assigned.
- ADP + Propanoyl phosphate ⇌ ATP + Propionate (n-C3:0) in the cytosol. Propionate kinase (EC 2.7.2.15), encoded by WP_074793662.1.
- Maltose + Maltotriose → D-Glucose + Maltotetraose in the cytosol. Amylomaltase (maltotriose) (EC 2.4.1.25), no gene assigned.
- Maltose + Maltotetraose → D-Glucose + Maltopentaose in the cytosol. Amylomaltase (maltotetraose) (EC 2.4.1.25), no gene assigned.
- Maltose + Maltopentaose → D-Glucose + Maltohexaose in the cytosol. Amylomaltase (maltopentaose) (EC 2.4.1.25), no gene assigned.
- Maltose + Maltohexaose → D-Glucose + Maltoheptaose in the cytosol. Amylomaltase (maltohexaose) (EC 2.4.1.25), no gene assigned.
- Maltoheptaose → Maltopentaosyltrehalose in the cytosol. Maltooligosyltrehalose synthase (maltoheptaose), encoded by WP_074796814.1.
- H2O + Maltopentaosyltrehalose → Maltopentaose + Trehalose in the cytosol. Maltooligosyltrehalose trehalohydrolase (maltopentaosyltrehalose), encoded by WP_074796813.1.
- Maltopentaose → Maltotriosyltrehalose in the cytosol. Maltooligosyltrehalose synthase (maltopentaose), encoded by WP_074796814.1.
- H2O + Maltotriosyltrehalose → Maltotriose + Trehalose in the cytosol. Maltooligosyltrehalose trehalohydrolase (maltotriosyltrehalose), encoded by WP_074796813.1.
- Trehalose ⇌ Maltose in the cytosol. Maltose trehalose isomerase (EC 5.4.99.16), encoded by WP_074796811.1.
- Maltohexaose → Maltotetraosyltrehalose in the cytosol. Maltooligosyltrehalose synthase (maltohexaose), encoded by WP_074796814.1.
- H2O + Maltotetraosyltrehalose → Maltotetraose + Trehalose in the cytosol. Maltooligosyltrehalose trehalohydrolase (maltotetraosyltrehalose), encoded by WP_074796813.1.
- Maltotetraose → Maltosyltrehalose in the cytosol. Maltooligosyltrehalose synthase (maltotetraose), encoded by WP_074796814.1.
- H2O + Maltosyltrehalose → Maltose + Trehalose in the cytosol. Maltooligosyltrehalose trehalohydrolase (maltosyltrehalose), encoded by WP_074796813.1.

Genes: WP_074797308.1, WP_074795614.1, WP_074795758.1, WP_074794044.1, WP_074795621.1, WP_074797150.1, WP_074797578.1, WP_074798144.1, WP_074796140.1, WP_074793860.1, WP_074797480.1, WP_074797964.1, WP_074797966.1, WP_074797962.1, WP_074797185.1, WP_074794911.1, WP_074796142.1, WP_074798492.1, WP_074797476.1, WP_074797754.1, WP_074793458.1, WP_074793450.1, WP_083396554.1, WP_074793466.1, WP_074796813.1, WP_074796814.1, WP_074796811.1, WP_074796767.1, WP_074795232.1, WP_074796500.1, WP_083396805.1, WP_074796075.1, WP_074793755.1, WP_074793662.1, WP_074798185.1, WP_074795834.1, WP_074796144.1, WP_074796716.1, WP_083396813.1